# Photosynthesis - Peredibacter sp. HCB2-198
KEGG pathway perd00195
Organism: Peredibacter sp. HCB2-198
The steps and any description are KEGG's general ones. This genome's genes are matched to them by orthology.
Only part of this genome's gene assignments is listed here.
Class: Metabolism > Energy metabolism

Photosynthesis in green plants and specialized bacteria is the process of utilizing light energy to synthesize organic compounds from carbon dioxide and water. It consists of the light dependent part (light reaction) and the light independent part (dark reaction, carbon fixation). The light reaction takes place in thylakoid, a membrane-bound compartment inside chloroplasts and cyanobacteria. The light energy is used by photosystems I and II to generate proton motive force and reducing power (NADPH or NADH). The proton motive force is used by ATP synthase to generate ATP, essentially in the same way as the mitochondrial respiratory chain. The supplies of ATP and NAD(P)H are then used to fix carbon dioxide.

## Genes
- atpA (ACJVC5_05285): F-type H+/Na+-transporting ATPase subunit alpha [K02111; EC 7.1.2.2, 7.2.2.1]
- atpC (ACJVC5_05270): F-type H+-transporting ATPase subunit epsilon [K02114]
